Type II secretion/Type IV pili in Paramuribaculum intestinale DSM 100764

Genome GCF_030759015.1 (Bacteroidota); 1 of 27 orthologous groups present.

- PilF, Type IV pilus assembly pilotin PilF, contains TPR repeats (COG3063): NF347_RS11175 (WP_107034977.1, 585 aa)
Not found in this genome: EpsS (COG6003), FimT (COG4970), GspC (COG3031), GspD (COG1450), GspE (COG2804), GspF (COG1459), GspL (COG4972), GspM (COG3166), GspN (COG6001), GspO (COG1989), GspO (COG2165), GspS (COG6002), ComE (COG4796), PulJ (COG4795), PilO (COG3167), FimV (COG3170), PilA (COG4969), PilE (COG4968), PilJ (COG6004), PilT (COG2805), PilV (COG4967), PilW (COG4966), PilX (COG4726), PilY1 (COG3419), PilX2 (COG6006), PilY2 (COG6005)
